Organism: Triticum dicoccoides
Source: MapMan bin assignment (PLAZA 5.0)

Genes assigned to this bin (14):
LOC119278454, LOC119326756, LOC119342344, LOC119356142, LOC119365291, TRIDC1AG032770, TRIDC1BG038040, TRIDC2AG056620, TRIDC2AG067640, TRIDC2BG059470, TRIDC2BG072810, TRIDC6AG010190, TRIDC6AG037350, TRIDC6BG015230

MapMan bin: Cell cycle organisation > cell cycle control > cyclin-dependent regulation > cyclin activities > cyclin (CYCP)
Identifier: 13.1.1.1.7
Parent bin: Cell cycle organisation > cell cycle control > cyclin-dependent regulation > cyclin activities
